# Thiamine metabolism - Pantoea agglomerans C410P1
KEGG pathway pagc00730
Organism: Pantoea agglomerans C410P1 (Prokaryotes > Bacteria > Enterobacteria > Pantoea)
The steps and any description are KEGG's general ones. This genome's genes are matched to them by orthology.
Class: Metabolism > Metabolism of cofactors and vitamins

Thiamine salvage pathway, HMP/HET => TMP (module M00899, complete in this genome)
Step 1: 5-(2-Hydroxyethyl)-4-methylthiazole => 4-Methyl-5-(2-phosphooxyethyl)thiazole. ATP + 5-(2-Hydroxyethyl)-4-methylthiazole <=> ADP + 4-Methyl-5-(2-phosphooxyethyl)thiazole (R04448, EC 2.7.1.50). Catalysed by hydroxyethylthiazole kinase: BEE12_00650.
Step 2: New starting compound: 4-Amino-5-hydroxymethyl-2-methylpyrimidine => 4-Amino-2-methyl-5-(phosphooxymethyl)pyrimidine. ATP + 4-Amino-5-hydroxymethyl-2-methylpyrimidine <=> ADP + 4-Amino-2-methyl-5-(phosphooxymethyl)pyrimidine (R03471, EC 2.7.1.49). Catalysed by hydroxymethylpyrimidine/phosphomethylpyrimidine kinase: BEE12_00645.
Step 3: 4-Amino-2-methyl-5-(phosphooxymethyl)pyrimidine => 4-Amino-5-hydroxymethyl-2-methylpyrimidine diphosphate. ATP + 4-Amino-2-methyl-5-(phosphooxymethyl)pyrimidine <=> ADP + 4-Amino-5-hydroxymethyl-2-methylpyrimidine diphosphate (R04509, EC 2.7.4.7). Catalysed by hydroxymethylpyrimidine/phosphomethylpyrimidine kinase: BEE12_00645.
Step 4: 4-Amino-5-hydroxymethyl-2-methylpyrimidine diphosphate + 4-Methyl-5-(2-phosphooxyethyl)thiazole => Thiamin monophosphate. 4-Amino-5-hydroxymethyl-2-methylpyrimidine diphosphate + 4-Methyl-5-(2-phosphooxyethyl)thiazole <=> Diphosphate + Thiamin monophosphate (R03223, EC 2.5.1.3). Catalysed by thiamine-phosphate pyrophosphorylase: BEE12_07875.

Thiamine biosynthesis, prokaryotes, AIR (+ DXP/glycine) => TMP/TPP (module M00895, partly present)
Step 1: Sulfur-carrier protein => Adenylyl-[sulfur-carrier protein]. Reaction R07459. No gene is listed for this step.
Step 2: Adenylyl-[sulfur-carrier protein] => Thiocarboxy-[sulfur-carrier protein]. [Enzyme]-S-sulfanylcysteine + Adenylyl-[sulfur-carrier protein] + Reduced acceptor <=> AMP + Thiocarboxy-[sulfur-carrier protein] + [Enzyme]-cysteine + Acceptor (R07461, EC 2.8.1.4). Catalysed by tRNA uracil 4-sulfurtransferase: BEE12_11505.
Step 3: New starting compound: Glycine => Iminoglycine. Glycine + Oxygen <=> Iminoglycine + Hydrogen peroxide (R07463, EC 1.4.3.19). Catalysed by glycine oxidase: BEE12_19610.
Step 4: 1-Deoxy-D-xylulose 5-phosphate + Iminoglycine + Thiocarboxy-[sulfur-carrier protein] => 2-[(2R,5Z)-2-Carboxy-4-methylthiazol-5(2H)-ylidene]ethyl phosphate. 1-Deoxy-D-xylulose 5-phosphate + Iminoglycine + Thiocarboxy-[sulfur-carrier protein] <=> 2-[(2R,5Z)-2-Carboxy-4-methylthiazol-5(2H)-ylidene]ethyl phosphate + Sulfur-carrier protein + 2 H2O (R10247, EC 2.8.1.10). Catalysed by thiazole synthase: BEE12_19620.
Step 5: 2-[(2R,5Z)-2-Carboxy-4-methylthiazol-5(2H)-ylidene]ethyl phosphate => 2-(2-Carboxy-4-methylthiazol-5-yl)ethyl phosphate. Reaction R09977. No gene is listed for this step.
Step 6: New starting compound: Aminoimidazole ribotide => 4-Amino-2-methyl-5-(phosphooxymethyl)pyrimidine. Aminoimidazole ribotide + S-Adenosyl-L-methionine <=> 4-Amino-2-methyl-5-(phosphooxymethyl)pyrimidine + 5'-Deoxyadenosine + L-Methionine + Formate + CO (R03472, EC 4.1.99.17). Catalysed by phosphomethylpyrimidine synthase: BEE12_07880.
Step 7: 4-Amino-2-methyl-5-(phosphooxymethyl)pyrimidine => 4-Amino-5-hydroxymethyl-2-methylpyrimidine diphosphate. Reaction R04509 (BEE12_00645), as in step 3 of module M00899.
Step 8: 4-Amino-5-hydroxymethyl-2-methylpyrimidine diphosphate + 2-(2-Carboxy-4-methylthiazol-5-yl)ethyl phosphate => Thiamin monophosphate. 4-Amino-5-hydroxymethyl-2-methylpyrimidine diphosphate + 2-(2-Carboxy-4-methylthiazol-5-yl)ethyl phosphate <=> Thiamin monophosphate + Diphosphate + CO2 (R10712, EC 2.5.1.3). Catalysed by thiamine-phosphate pyrophosphorylase: BEE12_07875.
Step 9: Thiamin monophosphate => Thiamin diphosphate. ATP + Thiamin monophosphate <=> ADP + Thiamin diphosphate (R00617, EC 2.7.4.16). Catalysed by thiamine-monophosphate kinase: BEE12_11475.

Further reactions
- Thiamin monophosphate => Thiamine. Thiamin monophosphate + H2O <=> Thiamine + Orthophosphate (R02135, EC 3.1.3.100). Catalysed by ribosome biogenesis GTPase / thiamine phosphate phosphatase: BEE12_04510.
- Thiamin diphosphate => Thiamin monophosphate. Thiamin diphosphate + H2O <=> Thiamin monophosphate + Orthophosphate (R00615, EC 3.6.1.-). Catalysed by ribosome biogenesis GTPase / thiamine phosphate phosphatase: BEE12_04510.
- Thiamin diphosphate => Thiamin triphosphate. Thiamin diphosphate + ADP <=> Thiamin triphosphate + AMP (R11319, EC 2.7.4.3). Catalysed by adenylate kinase: BEE12_11780.
- Thiamine => 4-Amino-5-hydroxymethyl-2-methylpyrimidine + 5-(2-Hydroxyethyl)-4-methylthiazole. Thiamine + H2O <=> 4-Amino-5-hydroxymethyl-2-methylpyrimidine + 5-(2-Hydroxyethyl)-4-methylthiazole + H+ (R02133, EC 3.5.99.2). Catalysed by thiaminase (transcriptional activator TenA): BEE12_21020.
- Thiamine => Thiamin monophosphate. ATP + Thiamine <=> ADP + Thiamin monophosphate (R02134, EC 2.7.1.89). Catalysed by thiamine kinase: BEE12_14295.
- 4-Amino-5-aminomethyl-2-methylpyrimidine => 4-Amino-5-hydroxymethyl-2-methylpyrimidine. 4-Amino-5-aminomethyl-2-methylpyrimidine + H2O <=> 4-Amino-5-hydroxymethyl-2-methylpyrimidine + Ammonia (R09993, EC 3.5.99.2). Catalysed by thiaminase (transcriptional activator TenA): BEE12_21020.
- D-Glyceraldehyde 3-phosphate + Pyruvate => 1-Deoxy-D-xylulose 5-phosphate. Pyruvate + D-Glyceraldehyde 3-phosphate <=> 1-Deoxy-D-xylulose 5-phosphate + CO2 (R05636, EC 2.2.1.7). Catalysed by 1-deoxy-D-xylulose-5-phosphate synthase: BEE12_11490.
- [Enzyme]-cysteine + L-Cysteine => [Enzyme]-S-sulfanylcysteine. [Enzyme]-cysteine + L-Cysteine <=> [Enzyme]-S-sulfanylcysteine + L-Alanine (R07460, EC 2.8.1.7). Catalysed by cysteine desulfurase: BEE12_02085.

Modules complete in this genome
- Thiamine salvage pathway, HMP/HET => TMP (M00899)
